Cysteine Metabolism in Ruegeria halocynthiae MOLA R1 13b
Subsystem of EMBL GEMs Ruegeria halocynthiae MOLA R1 13b, a genome-scale metabolic model of Ruegeria halocynthiae MOLA R1 13b. It holds 9 reactions and 15 genes.
The model file names no subsystems; reactions are grouped by the subsystem or pathway that their identifiers have in BiGG, VMH, KEGG or MetaCyc, so a group may be only a fragment of its pathway.

reaction | equation | compartment | EC | gene rule | PMID
Alanyl aminopeptidase (cys-gly) | Cys-Gly + H2O → L-Cysteine + Glycine | cytosol | 3.4.13.18 | WP_037307955.1 or WP_037314539.1 or WP_037316039.1 | -
Cysteine Desulfhydrase | L-Cysteine + H2O → Hydrogen sulfide + Ammonium + Pyruvate | cytosol | 4.4.1.8 | WP_037315302.1 | -
Cysteine synthase | O-Acetyl-L-serine + Hydrogen sulfide → Acetate + L-Cysteine + H+ | cytosol | 2.5.1.65 | WP_037307211.1 or WP_037307385.1 | -
Sulfate adenyltransferase | ATP + GTP + H2O + Sulfate → Adenosine 5'-phosphosulfate + GDP + Phosphate + Diphosphate | cytosol | 2.7.7.4 | WP_037311032.1 | -
Adenylyl-sulfate kinase | Adenosine 5'-phosphosulfate + ATP → ADP + H+ + 3'-Phosphoadenylyl sulfate | cytosol | 2.7.1.25 | WP_037313408.1 | -
Phosphoadenylyl-sulfate reductase (thioredoxin) | 3'-Phosphoadenylyl sulfate + Reduced thioredoxin → 2 H+ + Adenosine 3',5'-bisphosphate + Sulfite + Oxidized thioredoxin | cytosol | 1.8.4.8 | WP_037314769.1 or WP_037315156.1 or WP_051927383.1 | -
3',5'-bisphosphate nucleotidase | H2O + Adenosine 3',5'-bisphosphate → AMP + Phosphate | cytosol | 3.1.3.7 | WP_037315204.1 or WP_037315387.1 | -
Serine O-acetyltransferase | Acetyl-CoA + L-Serine ⇌ O-Acetyl-L-serine + CoA | cytosol | 2.3.1.30 | WP_037309869.1 | -
O-acetyl-L-serine sulfhydrylase | O-Acetyl-L-serine + Thiosulfate → Acetate + S-Sulfo-L-cysteine | cytosol | 2.5.1.47 | WP_081894684.1 | -